Phagosome - Aethina tumida (small hive beetle)
KEGG pathway atd04145
Organism: Aethina tumida (small hive beetle) (Eukaryotes > Animals > Insects > Coleoptera)
Projected from a reference pathway through KEGG orthologs, so not all of it need apply to this organism.
Class: Cellular Processes > Transport and catabolism

[Interactions and regulation (reference wiring, genes placed by orthology)]
  Rab5 binds Pi3K59F.
  The complex of Dhc64C group (Dhc64C, btv, Dlic, 109596504 [DYNC1I]) + Rab7 binds the complex of 109596053 [TUBA] group (109596053 [TUBA], 109596197 [TUBA], 109596198 [TUBA], 109596996 [TUBA], 109596998 [TUBA], 109597049 [TUBA], 109599468 [TUBA], 109602886 [TUBA], 109602896 [TUBA], 109603118 [TUBA], 109605841 [TUBA]) + 109595640 [TUBB] group (109595640 [TUBB], 109600704 [TUBB], 109608052 [TUBB], 109609509 [TUBB], 109609510 [TUBB]).
  109596053 [TUBA] group binds 109595640 [TUBB] group.

[Genes]
  Pi3K59F (109603468): phosphatidylinositol 3-kinase catalytic subunit type 3 [K00914; EC 2.7.1.137]
  109594250: 1-phosphatidylinositol 3-phosphate 5-kinase [K00921; EC 2.7.1.150]
  Pi3K92E (109603537): phosphatidylinositol 4,5-bisphosphate 3-kinase catalytic subunit delta isoform [K00922; EC 2.7.1.153]
  109599554: alkaline phosphatase [K01077; EC 3.1.3.1]
  109599708: membrane-bound alkaline phosphatase-like [K01077; EC 3.1.3.1]
  109603951: alkaline phosphatase-like [K01077; EC 3.1.3.1]
  109594218: cathepsin B [K01363; EC 3.4.22.1]
  109594220: cathepsin B [K01363; EC 3.4.22.1]
  109594225: cathepsin B [K01363; EC 3.4.22.1]
  109600684: cathepsin B-like [K01363; EC 3.4.22.1]
  126264976: cathepsin B-like [K01363; EC 3.4.22.1]
  109595302: digestive cysteine proteinase 2 [K01365; EC 3.4.22.15]
  109597070: cathepsin L-like [K01365; EC 3.4.22.15]
  109597071: procathepsin L-like [K01365; EC 3.4.22.15]
  109597075: procathepsin L-like [K01365; EC 3.4.22.15]
  109597076: procathepsin L-like [K01365; EC 3.4.22.15]
  109597083: cathepsin L-like [K01365; EC 3.4.22.15]
  109597095: procathepsin L-like [K01365; EC 3.4.22.15]
  109597230: uncharacterized protein LOC109597230 [K01365; EC 3.4.22.15]
  109599459: procathepsin L [K01365; EC 3.4.22.15]
  109599477: cathepsin L [K01365; EC 3.4.22.15]
  109600097: procathepsin L-like [K01365; EC 3.4.22.15]
  109603138: crustapain-like [K01365; EC 3.4.22.15]
  109605246: procathepsin L [K01365; EC 3.4.22.15]
  109606767: procathepsin L-like [K01365; EC 3.4.22.15]
  109606768: procathepsin L [K01365; EC 3.4.22.15]
  126264790: digestive cysteine proteinase 2-like [K01365; EC 3.4.22.15]
  109601676: lysosomal aspartic protease-like [K01379; EC 3.4.23.5]
  109604296: lysosomal aspartic protease [K01379; EC 3.4.23.5]
  109608484: uncharacterized protein LOC109608484 [K01379; EC 3.4.23.5]
  109599872: dynamin isoform X1 [K01528; EC 3.6.5.5]
  109603589: dynamin-like [K01528; EC 3.6.5.5]
  VhaSFD (109603932): V-type H+-transporting ATPase subunit H [K02144]
  109607245: V-type proton ATPase catalytic subunit A [K02145; EC 7.1.2.2]
  VhaAC39-1 (109596440): V-type H+-transporting ATPase subunit d [K02146]
  Vha55 (109596171): V-type proton ATPase subunit B [K02147]
  Vha44 (109594836): V-type H+-transporting ATPase subunit C [K02148]
  Vha26 (109596746): V-type H+-transporting ATPase subunit E [K02150]
  109596593: V-type proton ATPase subunit F-like [K02151]
  109593989: V-type H+-transporting ATPase subunit e [K02153]
  Vha100-2 (109594419): V-type proton ATPase 116 kDa subunit A1 [K02154]
  109602139: V-type proton ATPase 116 kDa subunit a 1-like isoform X1 [K02154]
  Vha100-1 (109603587): V-type proton ATPase 116 kDa subunit a 1 isoform X4 [K02154]
  Vha16-1 (109594756): V-type H+-transporting ATPase 16kDa proteolipid subunit [K02155]
  Pi3K21B (109595073): phosphoinositide-3-kinase regulatory subunit alpha/beta/delta [K02649]
  109597170: V-type proton ATPase 21 kDa proteolipid subunit c''-like [K03661]
  109597385: V-type proton ATPase 21 kDa proteolipid subunit c''-like [K03661]
  109596640: ras-like GTP-binding protein RhoL [K04392]
  109598321: ras-like GTP-binding protein RhoL [K04392]
  Mtl (109599988): ras-related C3 botulinum toxin substrate 1 [K04392]
  109605154: ras-related protein Rac1 [K04392]
  DCTN1-p150 (109596201): dynactin 1 [K04648]
  109602774: cartilage oligomeric matrix protein [K04659]
  109599162: actin, muscle [K05692]
  109605663: actin, muscle [K05692]
  109606151: actin, acrosomal process isoform-like [K05692]
  109607869: actin-5C [K05692]
  109608430: actin-5C [K05692]
  126266402: actin-5C-like [K05692]
  mys (109596533): integrin beta-PS isoform X2 [K05719]
  109598652: CD63 antigen [K06497]
  109600319: 23 kDa integral membrane protein [K06497]
  109600945: leukocyte surface antigen CD53 [K06497]
  109600947: 23 kDa integral membrane protein [K06497]
  109600951: tetraspanin-9 [K06497]
  109603632: CD151 antigen-like [K06497]
  109604560: CD63 antigen [K06497]
  109604563: 23 kDa integral membrane protein [K06497]
  109606142: CD63 antigen-like [K06497]
  109608246: CD63 antigen-like [K06497]
  126265646: tetraspanin-9-like [K06497]
  126265666: uncharacterized protein LOC126265666 [K06497]
  109606820: lysosome-associated membrane glycoprotein 1 [K06528]
  109599200: protein transport protein SEC61 subunit gamma and related proteins [K07342]
  109596053: tubulin alpha-1A chain-like [K07374]
  109596197: tubulin alpha-1 chain-like [K07374]
  109596198: tubulin alpha-1D chain [K07374]
  109596996: tubulin alpha-1 chain [K07374]
  109596998: tubulin alpha-1C chain-like [K07374]
  109597049: tubulin alpha-1 chain-like [K07374]
  109599468: tubulin alpha-3 chain [K07374]
  109602886: tubulin alpha-4 chain-like [K07374]
  109602896: tubulin alpha chain-like [K07374]
  109603118: tubulin alpha-4 chain-like [K07374]
  109605841: tubulin alpha-1 chain-like [K07374]
  109595640: tubulin beta chain-like isoform X1 [K07375]
  109600704: tubulin beta chain [K07375]
  109608052: uncharacterized protein LOC109608052 [K07375]
  109609509: tubulin beta-1 chain [K07375]
  109609510: tubulin beta chain-like [K07375]
  Rab27 (109604826): Ras-related protein Rab-27A [K07885]
  Rab5 (109601879): ras-related protein Rab-5B [K07888]
  Rab7 (109606565): ras-related protein Rab-7a isoform X2 [K07897; EC 3.6.5.2]
  109597743: calnexin [K08054]
  126265726: calreticulin [K08057]
  109607560: beclin [K08334]
  Atg12 (109597942): autophagy protein 12-like [K08336]
  109598766: ubiquitin-like modifier-activating enzyme ATG7 [K08337]
  Atg5 (109604665): autophagy-related protein 5 [K08339]
  109600899: gamma-aminobutyric acid receptor-associated protein [K08341]
  Atg3 (109602007): ubiquitin-like-conjugating enzyme ATG3 [K08343]
  109602259: syntaxin-12 [K08488]
  109601535: syntaxin 18 [K08492]
  Vamp7 (109597689): vesicle-associated membrane protein 7 [K08515]
  Sec22 (109608572): vesicle transport protein SEC22 [K08517]
  Sec61beta (109606114): protein transport protein SEC61 subunit beta [K09481]
  Dhc64C (109605544): dynein heavy chain, cytoplasmic isoform X2 [K10413]
  btv (109597114): dynein cytoplasmic 2 heavy chain [K10414]
  109596504: dynein cytoplasmic 1 intermediate chain [K10415]
  Dlic (109600900): dynein cytoplasmic 1 light intermediate chain [K10416]
  109602969: dynein light chain 1, cytoplasmic [K10418]
  109603875: dynein light chain 1, cytoplasmic-like [K10418]
  robl (109599356): dynein light chain roadblock-type [K10419]
  DCTN2-p50 (109601979): dynactin 2 [K10424]
  109595993: dynactin 3 [K10425]
  DCTN4-p62 (109597017): dynactin 4 [K10426]
  DCTN5-p25 (109594535): dynactin 5 [K10427]
  109599505: dynactin subunit 6 [K10428]
  109606025: microtubule-associated protein 1 light chain [K10435]
  Sec61alpha (109597194): protein transport protein SEC61 subunit alpha [K10956]
  109593865: aminopeptidase N-like [K11140; EC 3.4.11.2]
  109594430: aminopeptidase N-like [K11140; EC 3.4.11.2]
  109606396: aminopeptidase N isoform X1 [K11140; EC 3.4.11.2]
  109608697: aminopeptidase N isoform X1 [K11140; EC 3.4.11.2]
  Hrs (109604343): hepatocyte growth factor-regulated tyrosine kinase substrate [K12182]
  Nos (109603629): nitric oxide synthase, salivary gland isoform X1 [K13240; EC 1.14.13.39]
  109602647: synaptobrevin isoform X1 [K13504]
  109597800: scavenger receptor class B member 1 isoform X1 [K13885]
  109599695: lysosome membrane protein 2 [K13885]
  emp (109600177): scavenger receptor class B member 1 isoform X1 [K13885]
  109602167: protein croquemort-like [K13885]
  109602770: protein croquemort isoform X3 [K13885]
  109604012: scavenger receptor class B member 1-like [K13885]
  109604205: scavenger receptor class B member 1 isoform X1 [K13885]
  109609517: lysozyme [K13915; EC 3.2.1.17]
  Arp1 (109603119): beta-centractin [K16575]
  Arp10 (109605116): actin-related protein 10 [K16576]
  Rubicon (109605939): run domain Beclin-1 interacting and cysteine-rich containing protein [K19330]
  Rabex-5 (109600477): Rab5 GDP/GTP exchange factor [K20131]
  109595061: oxysterol-binding protein-related protein 1/2 [K20174]
  Vps11 (109597495): vacuolar protein sorting-associated protein 11 [K20179]
  Vps16A (109597026): vacuolar protein sorting-associated protein 16 [K20180]
  dor (109608830): vacuolar protein sorting-associated protein 18 [K20181]
  car (109599806): vacuolar protein sorting-associated protein 33A [K20182]
  Vps39 (109601712): Vam6/Vps39-like protein vacuolar protein sorting-associated protein 39 [K20183]
  lt (109600184): vacuolar protein sorting-associated protein 41 [K20184]
  Mon1 (109595804): vacuolar fusion protein MON1 [K20195]
  Ccz1 (109600926): vacuolar fusion protein CCZ1, animal type [K27045]
  Gapvd1 (109599910): GTPase-activating protein and VPS9 domain-containing protein 1 [K27566]
